Nucleotide metabolism > purines > ribonucleotide (RN) anabolism > succino-aminoimidazole-carboximide RN synthetase (PUR7)
Marchantia polymorpha, MapMan bin assignment (MapMan store resource 538)

Identifier: 6.1.1.7
Parent bin: Nucleotide metabolism > purines > ribonucleotide (RN) anabolism

Genes assigned to this bin (1):
- mapoly0044s0034
